Pathway: Terpenoid backbone biosynthesis - Tupaia chinensis (Chinese tree shrew)
KEGG pathway tup00900
Organism: Tupaia chinensis (Chinese tree shrew) (Eukaryotes > Animals > Mammals > Scandentia)
Derived from the reference map by orthology, which does not show that the pathway is active here.
Class: Metabolism > Metabolism of terpenoids and polyketides

Terpenoids, also known as isoprenoids, are a large class of natural products consisting of isoprene (C5) units. There are two biosynthetic pathways, the mevalonate pathway and the non-mevalonate pathway or the MEP/DOXP pathway, for the terpenoid building blocks: isopentenyl diphosphate (IPP) and dimethylallyl diphosphate (DMAPP). The action of prenyltransferases then generates higher-order building blocks: geranyl diphosphate (GPP), farsenyl diphosphate (FPP), and geranylgeranyl diphosphate (GGPP), which are the precursors of monoterpenoids (C10), sesquiterpenoids (C15), and diterpenoids (C20), respectively. Condensation of these building blocks gives rise to the precursors of sterols (C30) and carotenoids (C40). The MEP/DOXP pathway is absent in higher animals and fungi, but in green plants the MEP/DOXP and mevalonate pathways co-exist in separate cellular compartments. The MEP/DOXP pathway, operating in the plastids, is responsible for the formation of essential oil monoterpenes and linalyl acetate, some sesquiterpenes, diterpenes, and carotenoids and phytol. The mevalonate pathway, operating in the cytosol, gives rise to triterpenes, sterols, and most sesquiterpenes.

## C5 isoprenoid biosynthesis, mevalonate pathway (module M00095, complete in this genome)
(1) Acetyl-CoA <=> Acetoacetyl-CoA. 2 Acetyl-CoA <=> CoA + Acetoacetyl-CoA (R00238, EC 2.3.1.9). Catalysed by acetyl-CoA C-acetyltransferase: ACAT2 (102478315), ACAT1 (102501528).
(2) Acetoacetyl-CoA + Acetyl-CoA => (S)-3-Hydroxy-3-methylglutaryl-CoA. (S)-3-Hydroxy-3-methylglutaryl-CoA + CoA <=> Acetyl-CoA + H2O + Acetoacetyl-CoA (R01978, EC 2.3.3.10). Catalysed by hydroxymethylglutaryl-CoA synthase: HMGCS1 (102469428), HMGCS2 (102469718).
(3) (S)-3-Hydroxy-3-methylglutaryl-CoA => (R)-Mevalonate. (R)-Mevalonate + CoA + 2 NADP+ <=> (S)-3-Hydroxy-3-methylglutaryl-CoA + 2 NADPH + 2 H+ (R02082, EC 1.1.1.34). Catalysed by hydroxymethylglutaryl-CoA reductase (NADPH): HMGCR (102480274).
(4) (R)-Mevalonate => (R)-5-Phosphomevalonate. ATP + (R)-Mevalonate <=> ADP + (R)-5-Phosphomevalonate (R02245, EC 2.7.1.36). Catalysed by mevalonate kinase: MVK (102481718).
(5) (R)-5-Phosphomevalonate => (R)-5-Diphosphomevalonate. ATP + (R)-5-Phosphomevalonate <=> ADP + (R)-5-Diphosphomevalonate (R03245, EC 2.7.4.2). Catalysed by phosphomevalonate kinase: PMVK (102483254).
(6) (R)-5-Diphosphomevalonate => Isopentenyl diphosphate. ATP + (R)-5-Diphosphomevalonate <=> ADP + Orthophosphate + Isopentenyl diphosphate + CO2 (R01121, EC 4.1.1.33). Catalysed by diphosphomevalonate decarboxylase: MVD (102471567).
(7) Isopentenyl diphosphate <=> Dimethylallyl diphosphate (R01123, EC 5.3.3.2). Catalysed by isopentenyl-diphosphate Delta-isomerase: 102468940, IDI1 (102490388), 102491953, 102495440.

## C10-C20 isoprenoid biosynthesis, non-plant eukaryotes (module M00367, complete in this genome)
(1) Dimethylallyl diphosphate + Isopentenyl diphosphate => Geranyl diphosphate. Dimethylallyl diphosphate + Isopentenyl diphosphate <=> Diphosphate + Geranyl diphosphate (R01658, EC 2.5.1.1). Catalysed by farnesyl diphosphate synthase: FDPS (102470600); geranylgeranyl diphosphate synthase, type III: 102477912, GGPS1 (102496659).
(2) Geranyl diphosphate + Isopentenyl diphosphate => trans,trans-Farnesyl diphosphate. Geranyl diphosphate + Isopentenyl diphosphate <=> Diphosphate + trans,trans-Farnesyl diphosphate (R02003, EC 2.5.1.10). Catalysed by farnesyl diphosphate synthase: FDPS; geranylgeranyl diphosphate synthase, type III: 102477912, GGPS1.
(3) trans,trans-Farnesyl diphosphate + Isopentenyl diphosphate => Geranylgeranyl diphosphate. trans,trans-Farnesyl diphosphate + Isopentenyl diphosphate <=> Diphosphate + Geranylgeranyl diphosphate (R02061, EC 2.5.1.29). Catalysed by geranylgeranyl diphosphate synthase, type III: 102477912, GGPS1.

## Further reactions
- trans,trans-Farnesyl diphosphate => ditrans,polycis-Polyprenyl diphosphate. trans,trans-Farnesyl diphosphate + n Isopentenyl diphosphate <=> ditrans,polycis-Polyprenyl diphosphate + n Diphosphate (R05556, EC 2.5.1.87). Catalysed by ditrans,polycis-polyprenyl diphosphate synthase: DHDDS (102482449); dehydrodolichyl diphosphate syntase complex subunit NUS1: NUS1 (102478223).
- trans,trans-Farnesyl diphosphate => all-trans-Decaprenyl diphosphate. trans,trans-Farnesyl diphosphate + 7 Isopentenyl diphosphate <=> all-trans-Decaprenyl diphosphate + 7 Diphosphate (R09249, EC 2.5.1.91). Catalysed by decaprenyl-diphosphate synthase subunit 1: PDSS1 (102503271); decaprenyl-diphosphate synthase subunit 2: PDSS2 (102476792).
- trans,trans-Farnesyl diphosphate => S-Farnesyl protein. trans,trans-Farnesyl diphosphate + Protein-cysteine <=> S-Farnesyl protein + Diphosphate (R09844, EC 2.5.1.58). Catalysed by protein farnesyltransferase subunit beta: FNTB (102479775); protein farnesyltransferase/geranylgeranyltransferase type-1 subunit alpha: FNTA (102494685).
- S-Farnesyl protein => Protein C-terminal S-farnesyl-L-cysteine. S-Farnesyl protein + H2O <=> Protein C-terminal S-farnesyl-L-cysteine + Peptide (R09845, EC 3.4.24.84). Catalysed by STE24 endopeptidase: ZMPSTE24 (102488374); intramembrane prenyl-peptidase: RCE1 (102485354).
- Protein C-terminal S-farnesyl-L-cysteine => Protein C-terminal S-farnesyl-L-cysteine methyl ester. S-Adenosyl-L-methionine + Protein C-terminal S-farnesyl-L-cysteine <=> S-Adenosyl-L-homocysteine + Protein C-terminal S-farnesyl-L-cysteine methyl ester (R04496, EC 2.1.1.100). Catalysed by protein-S-isoprenylcysteine O-methyltransferase: ICMT (102481076).
- Farnesylcysteine => 2-trans,6-trans-Farnesal. Farnesylcysteine + Oxygen + H2O <=> 2-trans,6-trans-Farnesal + L-Cysteine + Hydrogen peroxide (R09562, EC 1.8.3.5, 1.8.3.6). Catalysed by prenylcysteine oxidase / farnesylcysteine lyase: PCYOX1 (102492977).

## Modules complete in this genome
- C10-C20 isoprenoid biosynthesis, non-plant eukaryotes (M00367)
- C5 isoprenoid biosynthesis, mevalonate pathway (M00095)
